A KEGG organism pathway
Organism: Enterobacteriaceae endosymbiont of Plateumaris pusilla (Prokaryotes > Bacteria > Enterobacteria > unclassified Enterobacteriaceae)
Genes are placed on KEGG's reference pathway by orthology. The organism may not use every step.

Genes
GJT83_00010: 16S ribosomal RNA [K01977]
GJT83_01890: 16S ribosomal RNA [K01977]
GJT83_00015: 23S ribosomal RNA [K01980]
GJT83_01885: 23S ribosomal RNA [K01980]
rrf (GJT83_00020): 5S ribosomal RNA [K01985]
rrf (GJT83_01880): 5S ribosomal RNA [K01985]
rpsA (GJT83_01565): 30S ribosomal protein S1 [K02945]
rpsB (GJT83_01235): 30S ribosomal protein S2 [K02967]
rpsC (GJT83_01460): 30S ribosomal protein S3 [K02982]
rpsD (GJT83_01370): 30S ribosomal protein S4 [K02986]
rpsE (GJT83_01405): 30S ribosomal protein S5 [K02988]
rpsF (GJT83_01800): 30S ribosomal protein S6 [K02990]
rpsG (GJT83_01755): 30S ribosomal protein S7 [K02992]
rpsH (GJT83_01420): 30S ribosomal protein S8 [K02994]
rpsI (GJT83_02420): 30S ribosomal protein S9 [K02996]
rpsJ (GJT83_01495): 30S ribosomal protein S10 [K02946]
rpsK (GJT83_01375): 30S ribosomal protein S11 [K02948]
rpsL (GJT83_01760): 30S ribosomal protein S12 [K02950]
rpsM (GJT83_01380): 30S ribosomal protein S13 [K02952]
rpsN (GJT83_01425): 30S ribosomal protein S14 [K02954]
rpsO (GJT83_01655): 30S ribosomal protein S15 [K02956]
rpsP (GJT83_02200): 30S ribosomal protein S16 [K02959]
rpsQ (GJT83_01445): 30S ribosomal protein S17 [K02961]
rpsR (GJT83_01805): 30S ribosomal protein S18 [K02963]
rpsS (GJT83_01470): 30S ribosomal protein S19 [K02965]
rpsT (GJT83_00340): 30S ribosomal protein S20 [K02968]
rpsU (GJT83_01260): 30S ribosomal protein S21 [K02970]
rplA (GJT83_01725): 50S ribosomal protein L1 [K02863]
rplB (GJT83_01475): 50S ribosomal protein L2 [K02886]
rplC (GJT83_01490): 50S ribosomal protein L3 [K02906]
rplD (GJT83_01485): 50S ribosomal protein L4 [K02926]
rplE (GJT83_01430): 50S ribosomal protein L5 [K02931]
rplF (GJT83_01415): 50S ribosomal protein L6 [K02933]
rplI (GJT83_01810): 50S ribosomal protein L9 [K02939]
rplJ (GJT83_01720): 50S ribosomal protein L10 [K02864]
rplK (GJT83_01730): 50S ribosomal protein L11 [K02867]
rplL (GJT83_01715): 50S ribosomal protein L7/L12 [K02935]
rplM (GJT83_02415): 50S ribosomal protein L13 [K02871]
rplN (GJT83_01440): 50S ribosomal protein L14 [K02874]
rplO (GJT83_01395): 50S ribosomal protein L15 [K02876]
rplP (GJT83_01455): 50S ribosomal protein L16 [K02878]
rplQ (GJT83_01360): 50S ribosomal protein L17 [K02879]
rplR (GJT83_01410): 50S ribosomal protein L18 [K02881]
rplS (GJT83_02215): 50S ribosomal protein L19 [K02884]
rplT (GJT83_00565): 50S ribosomal protein L20 [K02887]
rplU (GJT83_02430): 50S ribosomal protein L21 [K02888]
rplV (GJT83_01465): 50S ribosomal protein L22 [K02890]
rplW (GJT83_01480): 50S ribosomal protein L23 [K02892]
rplX (GJT83_01435): 50S ribosomal protein L24 [K02895]
rplY (GJT83_00320): 50S ribosomal protein L25 [K02897]
rpmA (GJT83_02435): 50S ribosomal protein L27 [K02899]
rpmB (GJT83_02110): 50S ribosomal protein L28 [K02902]
rpmC (GJT83_01450): 50S ribosomal protein L29 [K02904]
rpmD (GJT83_01400): 50S ribosomal protein L30 [K02907]
rpmE (GJT83_02120): 50S ribosomal protein L31 [K02909]
rpmF (GJT83_00430): 50S ribosomal protein L32 [K02911]
rpmG (GJT83_02115): 50S ribosomal protein L33 [K02913]
rpmH (GJT83_02340): 50S ribosomal protein L34 [K02914]
rpmI (GJT83_00560): 50S ribosomal protein L35 [K02916]
rpmJ (GJT83_01385): 50S ribosomal protein L36 [K02919]

Name of this pathway: Ribosome - Enterobacteriaceae endosymbiont of Plateumaris pusilla
KEGG pathway eep03010
Class: Genetic Information Processing > Translation
